One subsystem of 72557.38 (emmamglass/ProbioticsAndWomensHealth), a genome-scale metabolic model of Achromobacter ruhlandii: 7 reactions and 21 genes.
The model file names no subsystems; reactions are grouped by the subsystem or pathway that their identifiers have in BiGG, VMH, KEGG or MetaCyc, so a group may be only a fragment of its pathway.
Gene identifiers with a prefix, such as axn:AX27061_4355, appear to be sequence matches in KEGG and can belong to other species.

1. 3-hydroxy-5-methylhex-4-enoyl-CoA hydro-lyase, EC 4.2.1.-, 4.2.1.17
   (2E)-5-Methylhexa-2,4-dienoyl-CoA + H2O ⇌ 3-Hydroxy-5-methylhex-4-enoyl-CoA  (cytosol)
   Genes: axn:AX27061_4355 or adt:APT56_02135 or serm:CLM71_14985 or axo:NH44784_053271 or mesp:C1M53_19125 or adt:APT56_20100 or lyg:C1N55_15560 or mcht:MCHIJ_42380 or adt:APT56_21315 or adt:APT56_02310 or adt:APT56_04710

2. 3-hydroxy-5-methylhex-4-enoyl-CoA:NAD+ oxidoreductase, EC 1.1.1.35
   3-Hydroxy-5-methylhex-4-enoyl-CoA + NAD ⇌ 5-Methyl-3-oxo-4-hexenoyl-CoA + NADH + H+  (cytosol)
   Genes: axn:AX27061_4355

3. 3-methylcrotonyl-CoA:acetyl-CoA C-acyltransferase, EC 2.3.1.-, 2.3.1.16
   CoA + 5-Methyl-3-oxo-4-hexenoyl-CoA ⇌ Acetyl-CoA + Dimethylacryloyl-CoA  (cytosol)
   Genes: adt:APT56_17610 or axo:NH44784_056361 or adt:APT56_20030

4. 7-methyl-3-oxo-6-octenoyl-CoA:acetyl-CoA C-acyltransferase, EC 2.3.1.-, 2.3.1.16
   CoA + 7-Methyl-3-oxo-6-octenoyl-CoA ⇌ 5-Methylhex-4-enoyl-CoA + Acetyl-CoA  (cytosol)
   Genes: adt:APT56_17610 or axo:NH44784_056361 or adt:APT56_20030

5. 3-Hydroxy-3-(4-Methylpent-3-En-1-Yl)Glutaryl-Coa Acetate-Lyase (7-Methyl-3-Oxooct-6-Enoyl-Coa-Forming), EC 4.1.3.26, 4.1.3.4
   3-Hydroxy-3-(4-methylpent-3-en-1-yl)glutaryl-CoA ⇌ 7-Methyl-3-oxo-6-octenoyl-CoA + Acetate  (cytosol)
   Genes: adt:APT56_25205 or adt:APT56_22085 or adt:APT56_06000 or adt:APT56_26530 or bsem:WJ12_33210

6. rxn07876, EC 1.2.1.-
   (R)-(+)-Citronellal + H2O + NAD ⇌ Citronellate + NADH + 2 H+  (cytosol)
   Genes: adt:APT56_10840 or hpse:HPF_13105

7. rxn07885, EC 1.2.1.-
   (S)-(-)-Citronellal + H2O + NAD ⇌ NADH + 2 H+ + Citronellate  (cytosol)
   Genes: adt:APT56_10840 or hpse:HPF_13105

Subsystem: Geraniol degradation